Trehalose Degradation I (Low Osmolarity) (SMP0347734, PW353500)

Organism: Providencia stuartii ATCC 25827
Category: Metabolite Pathway / Metabolic
Propagated by homology from SMP0002109

Description:
In E.coli, trehalose can be only synthesized with high osmolarity, and if the osmolarity is low, then the source of trehalose can be only obtained from external via transportation with trehalose PTS permease. However, sugar can be degraded with both low or high osmolarity in E.coli. Glucokinase can phosphorylate free gluocose into glucose-6-phosphate and both glucose-6-phosphate moieties enter glycolysis.

Proteins:
Phosphocarrier protein HPr; Phosphotransferase; Glucose-specific phosphotransferase enzyme IIA component

Genes in the diagram:
ptsH

Compounds and other labels in the diagram:
Adenosine diphosphate; Adenosine triphosphate; Glucose 6-phosphate; Hydrogen Ion; Phosphate; Water; α,α-trehalose; α,α-Trehalose 6-phosphate; β-D-Glucopyranuronic acid; β-D-Glucose 6-phosphate

Reactions among these elements:
1. β-D-Glucose 6-phosphate => Glucose 6-phosphate